Photosynthesis > photophosphorylation > ATP synthase complex > peripheral CF1 subcomplex > subunit epsilon
Utricularia gibba, MapMan bin assignment (PLAZA 5.0)

Identifier: 1.1.9.2.5
Parent bin: Photosynthesis > photophosphorylation > ATP synthase complex > peripheral CF1 subcomplex

Genes assigned to this bin (1):
- unitig_91.g26506
